Organism: Rubripirellula reticaptiva. Proteins placed by automatic annotation (unreviewed entries).

Member: aldose 1-epimerase (EC 5.1.3.3). Genes: mro_2 (Poly59_51000, A0A5C6EIC6), mro_1 (Poly59_13580, A0A5C6F1U9)
  alpha-D-glucose = beta-D-glucose [RHEA:10264]

Pathway: hexose metabolism (carbohydrate metabolism) in Rubripirellula reticaptiva.
